Organism: Utricularia gibba
Source: MapMan bin assignment (PLAZA 5.0)

Synthase (12):
unitig_0.g14, unitig_22.g6214, unitig_26.g9677, unitig_37.g12850, unitig_62.g23930, unitig_62.g23931, unitig_747.g21599, unitig_750.g28428, unitig_8.g3005, unitig_8.g3760, unitig_899.g15162, unitig_899.g15163

Regulatory beta-1,3 glucanase (6):
unitig_26.g8974, unitig_748.g7031, unitig_748.g7956, unitig_26.g8813, unitig_32.g11798, unitig_8.g3995

Regulatory beta-1,3 glucanase (1):
unitig_748.g8251

MapMan bin: Cell wall organisation > callose
Identifier: 21.7
Parent bin: Cell wall organisation
Child terms with annotated genes: Cell wall organisation > callose > callose synthase (12); Cell wall organisation > callose > regulatory beta-1,3 glucanase (pdBG) (6); Cell wall organisation > callose > regulatory beta-1,3 glucanase (BG_ppap) (1)
